PpGpp biosynthesis in Desulfofundulus thermobenzoicus

Class: Purine metabolism. Proteins placed by automatic annotation (unreviewed entries).

Sub-pathway: ppGpp from GTP
Step 1 of 2: GTP diphosphokinase (EC 2.7.6.5). Genes: GFC01_07775 (A0A6N7IQA0)
  GTP + ATP = guanosine 3'-diphosphate 5'-triphosphate + AMP [RHEA:22088]
